A KEGG organism pathway
Organism: Aeromonas allosaccharophila (Prokaryotes > Bacteria > other Gammaproteobacteria > Aeromonas)
Projected from a reference pathway through KEGG orthologs, so not all of it need apply to this organism.

Interactions and regulation (reference wiring, genes placed by orthology)
- C18G peptide activates I6G90_00765 [phoQ].
- I6G90_00765 [phoQ] activates I6G90_00770 [phoP].
- sapA binds I6G90_03625 [sapB].
- I6G90_16590 [cpxA] activates I6G90_16595 [cpxR].
- I6G90_16595 [cpxR] induces expression of I6G90_19675 [amiABC], I6G90_12105 [ldtA_B_C_E]/I6G90_19995 [ldtA_B_C_E], I6G90_16775 [dsbA] and I6G90_11300 [PPIA].
- I6G90_03615 [sapD] binds I6G90_03625 [sapB].
- I6G90_03610 [sapF] binds I6G90_03620 [sapC].
- I6G90_00400 [acrA] group (I6G90_00400 [acrA], I6G90_01130 [acrA], I6G90_01365 [acrA], I6G90_08575 [acrA], I6G90_15710 [acrA]) binds I6G90_00405 [acrB] group (I6G90_00405 [acrB], I6G90_01135 [acrB], I6G90_01370 [acrB], I6G90_08580 [acrB], I6G90_15715 [acrB]).
- The complex of I6G90_00400 [acrA] group + I6G90_00405 [acrB] group binds tolC/I6G90_19465 [tolC].
- lpxA activates KDO2-lipid A.

Genes
- I6G90_00765: GHKL domain-containing protein [K07637; EC 2.7.13.3]
- I6G90_00770: response regulator [K07660]
- I6G90_01915: phosphoethanolamine--lipid A transferase [K03760; EC 2.7.8.43]
- sapA (I6G90_03630): peptide ABC transporter substrate-binding protein SapA [K19226]
- I6G90_03625: ABC transporter permease subunit [K19227]
- I6G90_03620: ABC transporter permease subunit [K19228]
- I6G90_03615: ATP-binding cassette domain-containing protein [K19229]
- I6G90_03610: ATP-binding cassette domain-containing protein [K19230]
- I6G90_16590: HAMP domain-containing protein [K07640; EC 2.7.13.3]
- I6G90_16595: response regulator [K07662]
- I6G90_19675: N-acetylmuramoyl-L-alanine amidase [K01448; EC 3.5.1.28]
- I6G90_12105: L,D-transpeptidase family protein [K19236]
- I6G90_19995: L,D-transpeptidase family protein [K19236]
- I6G90_16775: thiol:disulfide interchange protein DsbA/DsbL [K03673; EC 1.8.4.15]
- I6G90_11300: peptidylprolyl isomerase [K03767; EC 5.2.1.8]
- I6G90_00400: efflux RND transporter periplasmic adaptor subunit [K03585]
- I6G90_01130: efflux RND transporter periplasmic adaptor subunit [K03585]
- I6G90_01365: efflux RND transporter periplasmic adaptor subunit [K03585]
- I6G90_08575: efflux RND transporter periplasmic adaptor subunit [K03585]
- I6G90_15710: efflux RND transporter periplasmic adaptor subunit [K03585]
- I6G90_00405: efflux RND transporter permease subunit [K18138]
- I6G90_01135: efflux RND transporter permease subunit [K18138]
- I6G90_01370: efflux RND transporter permease subunit [K18138]
- I6G90_08580: multidrug efflux RND transporter permease subunit [K18138]
- I6G90_15715: multidrug efflux RND transporter permease subunit [K18138]
- tolC (I6G90_13200): outer membrane channel protein TolC [K12340]
- I6G90_19465: TolC family protein [K12340]
- lpxA (I6G90_21040): acyl-ACP--UDP-N-acetylglucosamine O-acyltransferase [K00677; EC 2.3.1.129]
- mprF (I6G90_07085): bifunctional lysylphosphatidylglycerol flippase/synthetase MprF [K14205; EC 2.3.2.3]

Name of this pathway: Cationic antimicrobial peptide (CAMP) resistance - Aeromonas allosaccharophila
KEGG pathway aall01503
Class: Human Diseases > Drug resistance: antimicrobial
